A KEGG organism pathway
Organism: Bacillus anthracis H9401 (Prokaryotes > Bacteria > Bacilli > Bacillus)
The steps and any description are KEGG's general ones. This genome's genes are matched to them by orthology.

## Reaction sequence 1
1) Nitrate <=> Nitrite. Nitrite + Acceptor + H2O <=> Nitrate + Reduced acceptor (R00798, EC 1.7.99.-). Catalysed by nitrate reductase / nitrite oxidoreductase, alpha subunit: H9401_2018; nitrate reductase / nitrite oxidoreductase, beta subunit: H9401_2019; nitrate reductase gamma subunit: H9401_2021.
2) Nitrite => Ammonia. Ammonia + 2 H2O + 6 Oxidized ferredoxin <=> Nitrite + 6 Reduced ferredoxin + 6 H+ (R00790, EC 1.7.7.1). Catalysed by ferredoxin-nitrite reductase: H9401_1357. Alternatively: Ammonia + 3 NAD+ + 2 H2O <=> Nitrite + 3 NADH + 3 H+ (R00787, EC 1.7.1.4). Catalysed by nitrite reductase [NAD(P)H] small subunit: H9401_2037; nitrite reductase [NAD(P)H] large subunit: H9401_2038. Alternatively: Ammonia + 3 NADP+ + 2 H2O <=> Nitrite + 3 NADPH + 3 H+ (R00789, EC 1.7.1.4). Catalysed by nitrite reductase [NAD(P)H] small subunit: H9401_2037; nitrite reductase [NAD(P)H] large subunit: H9401_2038.

## Further reactions
Nitrate => Nitrite. Nitrate + Hydroquinone <=> Nitrite + Quinone + H2O (R09497, EC 1.7.5.1). Catalysed by nitrate reductase / nitrite oxidoreductase, alpha subunit: H9401_2018; nitrate reductase / nitrite oxidoreductase, beta subunit: H9401_2019; nitrate reductase gamma subunit: H9401_2021.
Ammonia => L-Glutamine. ATP + L-Glutamate + Ammonia <=> ADP + Orthophosphate + L-Glutamine (R00253, EC 6.3.1.2). Catalysed by glutamine synthetase: H9401_3646.
L-Glutamate <=> Ammonia. L-Glutamate + NAD+ + H2O <=> 2-Oxoglutarate + Ammonia + NADH + H+ (R00243, EC 1.4.1.2). Catalysed by glutamate dehydrogenase: H9401_1421.
L-Glutamate <=> Ammonia. L-Glutamate + NADP+ + H2O <=> 2-Oxoglutarate + Ammonia + NADPH + H+ (R00248, EC 1.4.1.13). Catalysed by glutamate synthase (NADPH) large chain: H9401_0503.
L-Glutamine => L-Glutamate. 2 L-Glutamate + NADP+ <=> L-Glutamine + 2-Oxoglutarate + NADPH + H+ (R00114, EC 1.4.1.13). Catalysed by glutamate synthase (NADPH) large chain: H9401_0503.
CO2 => HCO3-. HCO3- + H+ <=> CO2 + H2O (R10092, EC 4.2.1.1). Catalysed by carbonic anhydrase: H9401_3035, H9401_4821; carbonic anhydrase: H9401_4788.
Hydroxylamine => Ammonia. Ammonia + NAD+ + H2O <=> Hydroxylamine + NADH + H+ (R00143, EC 1.7.99.1). Catalysed by hydroxylamine reductase: H9401_3328.
2-Nitropropane => Nitrite. Ethylnitronate + Oxygen + Reduced FMN <=> Acetaldehyde + Nitrite + FMN + H2O (R00025, EC 1.13.12.16). Catalysed by nitronate monooxygenase: H9401_1300.
Formamide => Ammonia + Formate. Formamide + H2O <=> Formate + Ammonia (R00524, EC 3.5.1.49). Catalysed by formamidase: H9401_3956.

## Other genes on the map
H9401_2031: Nitrate transporter [K02575]

Name of this pathway: Nitrogen metabolism - Bacillus anthracis H9401
KEGG pathway bax00910
Class: Metabolism > Energy metabolism

The biological process of the nitrogen cycle is a complex interplay among different microorganisms catalyzing different reactions, where nitrogen is found in various oxidation states ranging from +5 in nitrate to -3 in ammonia. The core nitrogen cycle involves four reduction pathways and two oxidation pathways. Nitrogen fixation is the process of reducing atmospheric molecular nitrogen to ammonia, a biologically useful reduced form incorporated into amino acids and other vital compounds. The ability of fixing atmospheric nitrogen by the nitrogenase enzyme complex is present in restricted prokaryotes (diazotrophs). The other reduction pathways are assimilatory nitrate reduction and dissimilatory nitrate reduction both for conversion to ammonia, and denitrification. Denitrification is a respiration in which nitrate or nitrite is reduced as a terminal electron acceptor under low oxygen or anoxic conditions, producing gaseous nitrogen compounds (N2, NO and N2O) to the atmosphere. The two oxidation pathways are nitrification and anaerobic ammonium oxidation (anammox). Nitrification is the oxidation of ammonia (NH3) with oxygen into nitrite followed by the oxidation of nitrite into nitrate. The first step is performed by ammonia-oxidizing microorganisms (e.g., Nitrosomonas and Nitrosococcus) and the second step by nitrite-oxidizing microorganisms (e.g., Nitrobacter). Anammox is a biochemical process of oxidizing ammonium (NH4+) into dinitrogen gas (N2) using nitrite as an electron acceptor. It occurs in the anammoxosome, a membrane bound compartment inside the cytoplasm, of anammox bacteria (e.g., Planctomycetes).
